L-methionine degradation I (to L-homocysteine)

Organism: Amaranthus hypochondriacus
Source: AhypochondriacusCyc enzyme list, placed on PMN pathways by enzyme name (computationally predicted pathway/genome database)

Identifier: METHIONINE-DEG1-PWY
Pathway class: L-methionine Degradation
Evidence in the reference record: computational

Summary (from the reference record of this pathway):
In the degradation pathway shown here, L-methionine is first metabolized toS-adenosyl-L-methionine (SAM), a compound that mediates most biological methylations. In the second reaction, the S-methyl group is transferred to other acceptors in a transmethylation step. The product, S-adenosyl-L-homocysteine, is then hydrolyzed to L-homocysteine and adenosine. L-homocysteine is a branch point. In rats and humans approximately half of the homocysteine formed is remethylated back to methionine via two salvage pathways, one involving methionine synthase (EC 2.1.1.13), and the other involving betaine-homocysteine S-methyltransferase (EC 2.1.1.5) (see methionine salvage II (mammalia)). The remainder of the homocysteine is degraded further. The first step is the condensation with serine to form L-cystathionine. cystathionine γ-lyase catalyzes cleavage of the C-γ-S bond of L-cystathionine, yielding L-cysteine, 2-oxobutanoate and ammonia in a transsulfuration reaction (see cysteine biosynthesis/homocysteine degradation) [PMID 3309559, 15539209].

Reaction steps:
1. ATP + L-methionine + H2O => S-adenosyl-L-methionine + phosphate + diphosphate (EC 2.5.1.6; S-ADENMETSYN-RXN)
   enzyme: methionine adenosyltransferase, encoded by AH015410, AH017285, AH002742
2. S-adenosyl-L-methionine + a demethylated methyl acceptor => S-adenosyl-L-homocysteine + a methylated methyl acceptor + H+ (EC 2.1.1; RXN-7605)
   no enzyme is linked to this step in the database
3. S-adenosyl-L-homocysteine + H2O => L-homocysteine + adenosine (EC 3.3.1.1; ADENOSYLHOMOCYSTEINASE-RXN)
   enzyme: adenosylhomocysteinase, encoded by AH006496, AH020573

Genes (5): AH015410, AH017285, AH002742, AH006496, AH020573
